Glycine, serine and threonine metabolism - Thermoleptolyngbya sichuanensis
KEGG pathway theu00260
Organism: Thermoleptolyngbya sichuanensis (Prokaryotes > Bacteria > Cyanobacteriota > Thermoleptolyngbya)
Genes are placed on KEGG's reference pathway by orthology. The organism may not use every step.
Class: Metabolism > Amino acid metabolism

## Threonine biosynthesis, aspartate => homoserine => threonine (module M00018, complete in this genome)
Step 1: L-Aspartate => 4-Phospho-L-aspartate. ATP + L-Aspartate <=> ADP + 4-Phospho-L-aspartate (R00480, EC 2.7.2.4). Catalysed by aspartate kinase: HPC62_05690.
Step 2: 4-Phospho-L-aspartate => L-Aspartate 4-semialdehyde. L-Aspartate 4-semialdehyde + Orthophosphate + NADP+ <=> 4-Phospho-L-aspartate + NADPH + H+ (R02291, EC 1.2.1.11). Catalysed by aspartate-semialdehyde dehydrogenase: HPC62_08270.
Step 3: L-Aspartate 4-semialdehyde <=> L-Homoserine. L-Homoserine + NAD+ <=> L-Aspartate 4-semialdehyde + NADH + H+ (R01773, EC 1.1.1.3). Catalysed by homoserine dehydrogenase: HPC62_13570. Alternatively: L-Homoserine + NADP+ <=> L-Aspartate 4-semialdehyde + NADPH + H+ (R01775, EC 1.1.1.3). Catalysed by homoserine dehydrogenase: HPC62_13570.
Step 4: L-Homoserine => O-Phospho-L-homoserine. ATP + L-Homoserine <=> ADP + O-Phospho-L-homoserine (R01771, EC 2.7.1.39). Catalysed by homoserine kinase: HPC62_02965.
Step 5: O-Phospho-L-homoserine => L-Threonine. O-Phospho-L-homoserine + H2O <=> L-Threonine + Orthophosphate (R01466, EC 4.2.3.1). Catalysed by threonine synthase: HPC62_14230, HPC62_16950.

## Glycine cleavage system (module M00621, complete in this genome)
Step 1: Glycine + Lipoylprotein <=> [Protein]-S8-aminomethyldihydrolipoyllysine + CO2 (R03425, EC 1.4.4.2). Catalysed by glycine cleavage system P protein (glycine dehydrogenase): gcvP (HPC62_22005).
Step 2: [Protein]-S8-aminomethyldihydrolipoyllysine + Tetrahydrofolate <=> Dihydrolipoylprotein + 5,10-Methylenetetrahydrofolate + Ammonia (R04125, EC 2.1.2.10). Catalysed by glycine cleavage system T protein (aminomethyltransferase): gcvT (HPC62_00525).
Step 3: Dihydrolipoylprotein => Lipoylprotein. Dihydrolipoylprotein + NAD+ <=> Lipoylprotein + NADH + H+ (R03815, EC 1.8.1.4). Catalysed by dihydrolipoyl dehydrogenase: lpdA (HPC62_07670).
Step 4: From the substrate of step 2: Glycine + Tetrahydrofolate => Ammonia + 5,10-Methylenetetrahydrofolate. Glycine + Tetrahydrofolate + NAD+ <=> 5,10-Methylenetetrahydrofolate + Ammonia + CO2 + NADH + H+ (R01221, EC 1.4.1.27). Catalysed by glycine cleavage system P protein (glycine dehydrogenase): gcvP; dihydrolipoyl dehydrogenase: lpdA; glycine cleavage system T protein (aminomethyltransferase): gcvT; glycine cleavage system H protein: gcvH (HPC62_00520).

## Further reactions
Glycine <=> L-Serine. 5,10-Methylenetetrahydrofolate + Glycine + H2O <=> Tetrahydrofolate + L-Serine (R00945, EC 2.1.2.1). Catalysed by glycine hydroxymethyltransferase: HPC62_00945.
3-Phospho-D-glycerate <=> 3-Phosphonooxypyruvate. 3-Phospho-D-glycerate + NAD+ <=> 3-Phosphonooxypyruvate + NADH + H+ (R01513, EC 1.1.1.95). Catalysed by D-3-phosphoglycerate dehydrogenase / 2-oxoglutarate reductase: HPC62_05385.
Betaine aldehyde => Betaine. Betaine aldehyde + NAD+ + H2O <=> Betaine + NADH + 2 H+ (R02565, EC 1.2.1.8). Catalysed by betaine-aldehyde dehydrogenase: HPC62_10230.
Betaine aldehyde => Betaine. Betaine aldehyde + NADP+ + H2O <=> Betaine + NADPH + 2 H+ (R02566, EC 1.2.1.8). Catalysed by betaine-aldehyde dehydrogenase: HPC62_10230.
L-Threonine <=> Glycine. L-Threonine <=> Glycine + Acetaldehyde (R00751, EC 4.1.2.48). Catalysed by threonine aldolase: HPC62_06515.
Glycine <=> L-2-Amino-3-oxobutanoic acid. Acetyl-CoA + Glycine <=> CoA + L-2-Amino-3-oxobutanoic acid (R00371, EC 2.3.1.29). Catalysed by glycine C-acetyltransferase: HPC62_05425.
Aminoacetone => Methylglyoxal. Aminoacetone + H2O + Oxygen <=> Methylglyoxal + Ammonia + Hydrogen peroxide (R02529, EC 1.4.3.21, 1.4.3.4). Catalysed by monoamine oxidase: HPC62_05770; primary-amine oxidase: HPC62_21970.
Glycine <=> L-Allothreonine. L-Allothreonine <=> Glycine + Acetaldehyde (R06171, EC 4.1.2.48). Catalysed by threonine aldolase: HPC62_06515.
L-Allothreonine => L-2-Amino-3-oxobutanoic acid. L-Allothreonine + NADP+ <=> L-2-Amino-3-oxobutanoic acid + NADPH + H+ (R10851, EC 1.1.1.381). Catalysed by 3-hydroxy acid dehydrogenase / malonic semialdehyde reductase: HPC62_14555.
L-Serine => L-Tryptophan. L-Serine + Indoleglycerol phosphate <=> L-Tryptophan + D-Glyceraldehyde 3-phosphate + H2O (R02722, EC 4.2.1.20). Catalysed by tryptophan synthase alpha chain: trpA (HPC62_01570); tryptophan synthase beta chain: trpB (HPC62_15165).
D-Glycerate => 3-Phospho-D-glycerate. ATP + D-Glycerate <=> ADP + 3-Phospho-D-glycerate (R01514, EC 2.7.1.31). Catalysed by D-glycerate 3-kinase: HPC62_08975.
2-Phospho-D-glycerate <=> 3-Phospho-D-glycerate (R01518, EC 5.4.2.11, 5.4.2.12). Catalysed by 2,3-bisphosphoglycerate-dependent phosphoglycerate mutase: HPC62_15670; 2,3-bisphosphoglycerate-independent phosphoglycerate mutase: HPC62_07590.

## Other genes on the map
HPC62_19235: DUF1989 domain-containing protein [K28979; EC 4.1.2.32]

## Modules complete in this genome
Threonine biosynthesis, aspartate => homoserine => threonine (M00018)
Glycine cleavage system (M00621)
